Pathway: Valine, leucine and isoleucine biosynthesis - Thermoanaerobacter sp. X514
KEGG pathway tex00290
Organism: Thermoanaerobacter sp. X514 (Prokaryotes > Bacteria > Clostridia > Thermoanaerobacter)
Genes are placed on KEGG's reference pathway by orthology. The organism may not use every step.
Class: Metabolism > Amino acid metabolism

Valine/isoleucine biosynthesis, pyruvate => valine / 2-oxobutanoate => isoleucine (module M00019, complete in this genome):
(1) Pyruvate => (S)-2-Acetolactate. (S)-2-Acetolactate + CO2 <=> 2 Pyruvate (R00226, EC 2.2.1.6). Catalysed by acetolactate synthase I/II/III large subunit: Teth514_0019; acetolactate synthase I/III small subunit: Teth514_0012.
(2) (S)-2-Acetolactate <=> 3-Hydroxy-3-methyl-2-oxobutanoic acid (R05071, EC 1.1.1.86). Catalysed by ketol-acid reductoisomerase: Teth514_0013.
(3) 3-Hydroxy-3-methyl-2-oxobutanoic acid <=> (R)-2,3-Dihydroxy-3-methylbutanoate. (R)-2,3-Dihydroxy-3-methylbutanoate + NADP+ <=> 3-Hydroxy-3-methyl-2-oxobutanoic acid + NADPH + H+ (R04440, EC 1.1.1.86). Catalysed by ketol-acid reductoisomerase: Teth514_0013.
Alternative to steps 2-3: (S)-2-Acetolactate => (R)-2,3-Dihydroxy-3-methylbutanoate. (R)-2,3-Dihydroxy-3-methylbutanoate + NADP+ <=> (S)-2-Acetolactate + NADPH + H+ (R04439, EC 1.1.1.86). Catalysed by ketol-acid reductoisomerase: Teth514_0013.
(4) (R)-2,3-Dihydroxy-3-methylbutanoate => 3-Methyl-2-oxobutanoic acid. (R)-2,3-Dihydroxy-3-methylbutanoate <=> 3-Methyl-2-oxobutanoic acid + H2O (R04441, EC 4.2.1.9). Catalysed by dihydroxy-acid dehydratase: Teth514_0018.
(5) 3-Methyl-2-oxobutanoic acid => L-Valine. L-Valine + 2-Oxoglutarate <=> 3-Methyl-2-oxobutanoic acid + L-Glutamate (R01214, EC 2.6.1.42). Catalysed by branched-chain amino acid aminotransferase: Teth514_2099, Teth514_0616.
(6) New starting compound: 2-Oxobutanoate => (S)-2-Aceto-2-hydroxybutanoate. Pyruvate + 2-Oxobutanoate <=> (S)-2-Aceto-2-hydroxybutanoate + CO2 (R08648, EC 2.2.1.6). Catalysed by acetolactate synthase I/II/III large subunit: Teth514_0019; acetolactate synthase I/III small subunit: Teth514_0012.
(7) (S)-2-Aceto-2-hydroxybutanoate <=> (R)-3-Hydroxy-3-methyl-2-oxopentanoate (R05069, EC 1.1.1.86). Catalysed by ketol-acid reductoisomerase: Teth514_0013.
(8) (R)-3-Hydroxy-3-methyl-2-oxopentanoate <=> (R)-2,3-Dihydroxy-3-methylpentanoate. (R)-2,3-Dihydroxy-3-methylpentanoate + NADP+ <=> (R)-3-Hydroxy-3-methyl-2-oxopentanoate + NADPH + H+ (R05068, EC 1.1.1.86). Catalysed by ketol-acid reductoisomerase: Teth514_0013.
(9) (R)-2,3-Dihydroxy-3-methylpentanoate => (S)-3-Methyl-2-oxopentanoic acid. (R)-2,3-Dihydroxy-3-methylpentanoate <=> (S)-3-Methyl-2-oxopentanoic acid + H2O (R05070, EC 4.2.1.9). Catalysed by dihydroxy-acid dehydratase: Teth514_0018.
(10) (S)-3-Methyl-2-oxopentanoic acid => L-Isoleucine. L-Isoleucine + 2-Oxoglutarate <=> (S)-3-Methyl-2-oxopentanoic acid + L-Glutamate (R02199, EC 2.6.1.42). Catalysed by branched-chain amino acid aminotransferase: Teth514_2099, Teth514_0616.

Leucine biosynthesis, 2-oxoisovalerate => 2-oxoisocaproate (module M00432, complete in this genome):
(1) 3-Methyl-2-oxobutanoic acid + Acetyl-CoA => alpha-Isopropylmalate. alpha-Isopropylmalate + CoA <=> Acetyl-CoA + 3-Methyl-2-oxobutanoic acid + H2O (R01213, EC 2.3.3.13). Catalysed by 2-isopropylmalate synthase: Teth514_1204, Teth514_0014.
(2) alpha-Isopropylmalate <=> (2R,3S)-3-Isopropylmalate. alpha-Isopropylmalate <=> 2-Isopropylmaleate + H2O (R03968, EC 4.2.1.33). Catalysed by 3-isopropylmalate/(R)-2-methylmalate dehydratase large subunit: Teth514_0015; 3-isopropylmalate/(R)-2-methylmalate dehydratase small subunit: Teth514_0016. Then: (2R,3S)-3-Isopropylmalate <=> 2-Isopropylmaleate + H2O (R04001, EC 4.2.1.33). Catalysed by 3-isopropylmalate/(R)-2-methylmalate dehydratase large subunit: Teth514_0015; 3-isopropylmalate/(R)-2-methylmalate dehydratase small subunit: Teth514_0016.
(3) (2R,3S)-3-Isopropylmalate => 4-Methyl-2-oxopentanoate. (2R,3S)-3-Isopropylmalate + NAD+ <=> (2S)-2-Isopropyl-3-oxosuccinate + NADH + H+ (R04426, EC 1.1.1.85). Catalysed by 3-isopropylmalate dehydrogenase: Teth514_0017. Then: 4-Methyl-2-oxopentanoate + CO2 <=> (2S)-2-Isopropyl-3-oxosuccinate (R01652). Non-enzymatic.

Isoleucine biosynthesis, pyruvate => 2-oxobutanoate (module M00535, partly present):
(1) Pyruvate => (R)-2-Methylmalate. Reaction R07399. No gene is listed for this step.
(2) (R)-2-Methylmalate => 2-Methylmaleate. (R)-2-Methylmalate <=> 2-Methylmaleate + H2O (R03896, EC 4.2.1.35). Catalysed by 3-isopropylmalate/(R)-2-methylmalate dehydratase large subunit: Teth514_0015; 3-isopropylmalate/(R)-2-methylmalate dehydratase small subunit: Teth514_0016.
(3) 2-Methylmaleate => D-erythro-3-Methylmalate. 2-Methylmaleate + H2O <=> D-erythro-3-Methylmalate (R03898, EC 4.2.1.35). Catalysed by 3-isopropylmalate/(R)-2-methylmalate dehydratase large subunit: Teth514_0015; 3-isopropylmalate/(R)-2-methylmalate dehydratase small subunit: Teth514_0016.
(4) D-erythro-3-Methylmalate => 2-Oxobutanoate. 2-Oxobutanoate + CO2 + NADH + H+ <=> D-erythro-3-Methylmalate + NAD+ (R00994, EC 1.1.1.85). Catalysed by 3-isopropylmalate dehydrogenase: Teth514_0017.

Further reactions:
3-Methyl-2-oxobutanoic acid => L-Valine. L-Valine + H2O + NAD+ <=> 3-Methyl-2-oxobutanoic acid + Ammonia + NADH + H+ (R01434, EC 1.4.1.9). Catalysed by leucine dehydrogenase: Teth514_0938.
(S)-3-Methyl-2-oxopentanoic acid => L-Isoleucine. L-Isoleucine + NAD+ + H2O <=> (S)-3-Methyl-2-oxopentanoic acid + Ammonia + NADH + H+ (R02196, EC 1.4.1.9). Catalysed by leucine dehydrogenase: Teth514_0938.
L-Leucine <=> 4-Methyl-2-oxopentanoate. L-Leucine + H2O + NAD+ <=> 4-Methyl-2-oxopentanoate + Ammonia + NADH + H+ (R01088, EC 1.4.1.9). Catalysed by leucine dehydrogenase: Teth514_0938.
L-Leucine <=> 4-Methyl-2-oxopentanoate. L-Leucine + 2-Oxoglutarate <=> 4-Methyl-2-oxopentanoate + L-Glutamate (R01090, EC 2.6.1.42). Catalysed by branched-chain amino acid aminotransferase: Teth514_2099, Teth514_0616.

Modules complete in this genome:
Valine/isoleucine biosynthesis, pyruvate => valine / 2-oxobutanoate => isoleucine (M00019)
Leucine biosynthesis, 2-oxoisovalerate => 2-oxoisocaproate (M00432)
